Alanine and Aspartate Metabolism in Thiohalospira halophila DSM 15071 HL3
Subsystem of EMBL GEMs Thiohalospira halophila DSM 15071 HL3, a genome-scale metabolic model of Thiohalospira halophila DSM 15071 HL3. It holds 6 reactions and 8 genes.
The model file names no subsystems; reactions are grouped by the subsystem or pathway that their identifiers have in BiGG, VMH, KEGG or MetaCyc, so a group may be only a fragment of its pathway.

- L-Alanine <-> D-Alanine in the cytosol. Alanine racemase (EC 5.1.1.1), encoded by WP_093428766.1.
- 2-Oxoglutarate + L-Alanine <-> L-Glutamate + Pyruvate in the cytosol. L-alanine transaminase (EC 2.6.1.2), encoded by WP_093427016.1 or WP_093428336.1.
- 2-Oxoglutarate + L-Aspartate <-> L-Glutamate + Oxaloacetate in the cytosol. Aspartate transaminase (EC 2.6.1.1), encoded by WP_093427366.1.
- 4-Phospho-L-aspartate + H+ + NADPH -> L-Aspartate 4-semialdehyde + NADP+ + Phosphate in the cytosol. Aspartate semialdehyde dehydrogenase  irreversible (EC 1.2.1.11), encoded by WP_093427304.1.
- L-Aspartate + ATP + L-Glutamine + H2O -> AMP + L-Asparagine + L-Glutamate + H+ + Diphosphate in the cytosol. Asparagine synthase (glutamine-hydrolysing) (EC 6.3.5.4), encoded by WP_093426996.1 or WP_093427675.1.
- L-Aspartate + H2O + O2 -> Hydrogen peroxide + Ammonium + Oxaloacetate in the cytosol. L-aspartate oxidase (EC 1.4.3.2), encoded by WP_093427048.1.

Genes: WP_093428766.1, WP_093427016.1, WP_093428336.1, WP_093427304.1, WP_093426996.1, WP_093427675.1, WP_093427048.1, WP_093427366.1